Cationic antimicrobial peptide (CAMP) resistance - Corynebacterium riegelii
KEGG pathway crie01503
Organism: Corynebacterium riegelii (Prokaryotes > Bacteria > Actinomycetota > Corynebacterium)
Genes are placed on KEGG's reference pathway by orthology. The organism may not use every step.
Only part of this genome's gene assignments is listed here.
Class: Human Diseases > Drug resistance: antimicrobial

## Genes
  AK829_09915: N-acetylmuramoyl-L-alanine amidase [K01448; EC 3.5.1.28]
  AK829_09745: peptidylprolyl isomerase [K03767; EC 5.2.1.8]
